# Base excision repair - Prunus mume (Japanese apricot)
KEGG pathway pmum03410
Organism: Prunus mume (Japanese apricot) (Eukaryotes > Plants > Eudicots > Rose family)
Derived from the reference map by orthology, which does not show that the pathway is active here.
Class: Genetic Information Processing > Replication and repair

[Genes]
- OGG1 (103319790): N-glycosylase/DNA lyase OGG1 [K03660; EC 3.2.2.-, 4.2.99.18]
- NTH2 (103322401): endonuclease III homolog 1, chloroplastic [K10773; EC 3.2.2.-, 4.2.99.18]
- 103338297: putative DNA glycosylase At3g47830 [K10773; EC 3.2.2.-, 4.2.99.18]
- 103321046: uracil-DNA glycosylase, mitochondrial [K03648; EC 3.2.2.27]
- 103334825: adenine DNA glycosylase [K03575; EC 3.2.2.31]
- 103339397: DNA-3-methyladenine glycosylase [K03652; EC 3.2.2.21]
- 103327193: glutamic acid-rich protein [K10801; EC 3.2.2.-]
- 103326113: polynucleotide 3'-phosphatase ZDP [K08073; EC 3.1.3.32, 2.7.1.78]
- TDP1 (103324493): tyrosyl-DNA phosphodiesterase 1 isoform X1 [K10862; EC 3.1.4.-]
- POL{LAMBDA} (103343270): DNA polymerase lambda isoform X1 [K03512; EC 2.7.7.7, 4.2.99.-]
- PARP1 (103334511): poly [ADP-ribose] polymerase 1 isoform X1 [K24070; EC 2.4.2.30]
- PARP2 (103334060): poly [ADP-ribose] polymerase 2 [K10798, K28005; EC 2.4.2.-, 2.4.2.30]
- LOC103342561 (103342561): poly [ADP-ribose] polymerase 2-like [K10798, K28005; EC 2.4.2.-, 2.4.2.30]
- LOC103328815 (103328815): poly [ADP-ribose] polymerase 3 [K10798; EC 2.4.2.-]
- 103341348: poly(ADP-ribose) glycohydrolase 1-like isoform X1 [K07759; EC 3.2.1.143]
- APTX (103341550): transcription factor bHLH140 [K10863; EC 3.6.1.70, 3.6.1.71, 3.6.1.72]
- ATXRCC1 (103327983): DNA-repair protein XRCC1 isoform X1 [K10803]
- LOC103326936 (103326936): DNA polymerase delta catalytic subunit [K02327; EC 2.7.7.7]
- POLD2 (103339416): DNA polymerase delta small subunit isoform X1 [K02328]
- POLD3 (103325968): DNA polymerase delta subunit 3 [K03504]
- POLD4 (103333462): uncharacterized protein LOC103333462 [K03505]
- LOC103327021 (103327021): DNA polymerase epsilon catalytic subunit A-like [K02324; EC 2.7.7.7]
- 103336060: DNA polymerase epsilon subunit 2 isoform X1 [K02325; EC 2.7.7.7]
- NF-YB11 (103328056): DNA polymerase epsilon subunit 3 [K02326; EC 2.7.7.7]
- NF-YC10 (103325121): DNA polymerase epsilon subunit [K03506; EC 2.7.7.7]
